# Fanconi anemia pathway - Candidatus Nitrosocaldus cavascurensis
KEGG pathway ncv03460
Organism: Candidatus Nitrosocaldus cavascurensis (Prokaryotes > Archaea > Nitrososphaerota > Nitrosocaldus)
The steps and any description are KEGG's general ones. This genome's genes are matched to them by orthology.
Class: Genetic Information Processing > Replication and repair

Genes:
  xpf (NCAV_0354): DNA excision repair protein ERCC-4 [K10848; EC 3.1.-.-]
